Protein glycosylation in Corynebacterium flavescens

Class: Protein modification. Proteins placed by automatic annotation (unreviewed entries).

Other members. Genes: CFLV_04250 (A0A1L7CKS0)
